EMBL GEMs Amycolatopsis benzoatilytica AK 16 65: Glycine, serine, alanine, and threonine metabolism
Organism: Amycolatopsis benzoatilytica AK 16 65
4 reactions and 4 genes.
The model file names no subsystems; reactions are grouped by the subsystem or pathway that their identifiers have in BiGG, VMH, KEGG or MetaCyc, so a group may be only a fragment of its pathway.

1. Glycine C acetyltransferase  irreversible, EC 2.3.1.37
   L-2-Amino-3-oxobutanoate + Coenzyme A -> Acetyl-CoA + Glycine  (cytosol)
   Genes: WP_020661574.1

2. HSDx, EC 1.1.1.3
   L-Homoserine + Nicotinamide adenine dinucleotide <-> L-Aspartate 4-semialdehyde + H+ + Nicotinamide adenine dinucleotide - reduced  (cytosol)
   Genes: WP_051124858.1

3. L-allo-Threonine Aldolase, EC 4.1.2.5
   L-Allo-threonine -> Acetaldehyde + Glycine  (cytosol)
   Genes: WP_020663960.1 or WP_020664235.1

4. Threonine aldolase, EC 4.1.2.5
   L-Threonine -> Acetaldehyde + Glycine  (cytosol)
   Genes: WP_020663960.1 or WP_020664235.1

Genes: WP_020661574.1, WP_051124858.1, WP_020663960.1, WP_020664235.1